7-cyano-7-deazaguanine biosynthesis in Haloferax mucosum ATCC BAA-1512

Class: Purine metabolism. Proteins placed by automatic annotation (unreviewed entries).

Member: 7-carboxy-7-deazaguanine synthase (EC 4.3.99.3). Genes: queE (C440_00040, M0ISA7)
  6-carboxy-5,6,7,8-tetrahydropterin + H(+) = 7-carboxy-7-carbaguanine + NH4(+) [RHEA:27974]
Member: 7-cyano-7-deazaguanine synthase (EC 6.3.4.20). Genes: queC (C440_00045, M0IT81)
  7-carboxy-7-carbaguanine + NH4(+) + 2 ATP = 7-cyano-7-carbaguanine + 2 AMP + 2 diphosphate + 2 H(+) [RHEA:27982]
